L-isoleucine biosynthesis in Kangiella geojedonensis

Class: Amino-acid biosynthesis. Proteins placed by automatic annotation (unreviewed entries).

Sub-pathway: 2-oxobutanoate from pyruvate
Step 1 of 3: (R)-citramalate synthase (EC 2.3.3.21). Genes: TQ33_0232 (A0A0F6RBK4)
  pyruvate + acetyl-CoA + H2O = (3R)-citramalate + CoA + H(+) [RHEA:19045]

Sub-pathway: L-isoleucine from 2-oxobutanoate
Step 1 of 4: acetolactate synthase (EC 2.2.1.6). Genes: TQ33_0234 (A0A0F6RB37)
  2 pyruvate + H(+) = (2S)-2-acetolactate + CO2 [RHEA:25249]
Step 2 of 4: ketol-acid reductoisomerase (NADP(+)) (EC 1.1.1.86); ketol-acid reductoisomerase [NAD(P)(+)] (EC 1.1.1.383). Genes: ilvC (TQ33_0235, A0A0F6TP54)
  (2R)-2,3-dihydroxy-3-methylbutanoate + NADP(+) = (2S)-2-acetolactate + NADPH + H(+) [RHEA:22068]
  (2R,3R)-2,3-dihydroxy-3-methylpentanoate + NADP(+) = (S)-2-ethyl-2-hydroxy-3-oxobutanoate + NADPH + H(+) [RHEA:13493]
Step 3 of 4: dihydroxy-acid dehydratase (EC 4.2.1.9). Genes: ilvD (TQ33_0230, A0A0F6TPG3)
  (2R,3R)-2,3-dihydroxy-3-methylpentanoate = (S)-3-methyl-2-oxopentanoate + H2O [RHEA:27694]
  (2R)-2,3-dihydroxy-3-methylbutanoate = 3-methyl-2-oxobutanoate + H2O [RHEA:24809]
Step 4 of 4: branched-chain-amino-acid transaminase (EC 2.6.1.42). Genes: ilvE (TQ33_0231, A0A0F6TNW9)
  L-valine + 2-oxoglutarate = 3-methyl-2-oxobutanoate + L-glutamate [RHEA:24813]
  L-isoleucine + 2-oxoglutarate = (S)-3-methyl-2-oxopentanoate + L-glutamate [RHEA:24801]
  L-leucine + 2-oxoglutarate = 4-methyl-2-oxopentanoate + L-glutamate [RHEA:18321]
